MapMan bin: RNA biosynthesis > RNA polymerase I-dependent transcription > transcription termination factor (TTF1)
Species: Saccharum spontaneum
Database: MapMan bin assignment (PLAZA 5.0)
Identifier: 15.2.6
Parent bin: RNA biosynthesis > RNA polymerase I-dependent transcription

Genes assigned to this bin (4):
Sspon.06G0010590-1A, Sspon.06G0010590-2B, Sspon.06G0010590-3C, Sspon.06G0010590-4D
